# Rhizobium leguminosarum bv. trifolii 31B

Carbohydrate-active enzymes of this genome, by CAZy family (locus or protein name [GenBank protein]).
Taxonomy ID: 386
Lineage: cellular organisms; Bacteria; Pseudomonadati; Pseudomonadota; Alphaproteobacteria; Hyphomicrobiales; Rhizobiaceae; Rhizobium/Agrobacterium group; Rhizobium; Rhizobium leguminosarum
Glycoside Hydrolases (GH) in 92 proteins; GlycosylTransferases (GT) in 74 proteins; Polysaccharide Lyases (PL) in 2 proteins; Carbohydrate Esterases (CE) in 6 proteins; Carbohydrate-Binding Modules (CBM) in 9 proteins

GH1 (1): HA464_21005 [QIO46265.1]
GH2 (4): HA464_15090 [QIO45199.1]; HA464_18765 [QIO45864.1]; HA464_20575 [QIO46187.1]; HA464_03655 [QIO43169.1]
GH3 (5): HA464_07145 (NagZ) [QIO43792.1]; HA464_19335 [QIO45969.1]; HA464_26495 [QIO47568.1]; HA464_31340 [QIO48462.1]; HA464_35665 [QIO49311.1]
GH4 (3): HA464_30350 [QIO48288.1]; HA464_30375 [QIO48292.1]; HA464_27095 [QIO47682.1]
GH5 (2): HA464_16575 [QIO45470.1]; HA464_31130 [QIO48425.1]
GH8 (1): HA464_08805 [QIO44075.1]
GH10 (1): HA464_23805 [QIO46780.1]
GH12 (1): HA464_37555 [QIO49621.1]
GH13 (6): HA464_04720 [QIO43364.1]; HA464_13655 [QIO44934.1]; HA464_05615 [QIO43534.1]; HA464_29010 (TreY) [QIO48068.1]; HA464_28485 (TreS) [QIO47935.1]; HA464_24320 [QIO46876.1]
GH15 (2): HA464_02330 [QIO42933.1]; HA464_26065 [QIO47490.1]
GH16 (1): HA464_22920 [QIO47339.1]
GH19 (1): HA464_09970 [QIO44296.1]
GH20 (2): HA464_20710 [QIO46213.1]; HA464_31685 [QIO48526.1]
GH23 (4): HA464_09560 [QIO44221.1]; HA464_07325 [QIO43820.1]; HA464_00125 [QIO42537.1]; HA464_00100 [QIO42532.1]
GH24 (3): HA464_11045 [QIO44493.1]; HA464_11020 [QIO44489.1]; HA464_02190 [QIO47097.1]
GH25 (3): HA464_09335 [QIO44179.1]; HA464_04805 [QIO43379.1]; HA464_00080 [QIO42528.1]
GH26 (2): HA464_17610 [QIO45656.1]; HA464_14740 [QIO47252.1]
GH28 (2): HA464_28380 [QIO47915.1]; HA464_37635 [QIO49578.1]
GH29 (2): HA464_28330 [QIO47907.1]; HA464_32880 [QIO48791.1]
GH32 (2): HA464_27740 [QIO47802.1]; HA464_26430 [QIO48027.1]
GH33 (1): HA464_34050 [QIO49011.1]
GH38 (1): HA464_26465 [QIO47562.1]
GH39 (2): HA464_19655 [QIO46030.1]; HA464_32920 [QIO48799.1]
GH42 (2): HA464_22990 [QIO46629.1]; HA464_01220 [QIO42740.1]
GH43+CBM91 (1): HA464_03675 [QIO43172.1]
GH51 (1): HA464_30665 [QIO48339.1]
GH63 (1): HA464_27040 [QIO47671.1]
GH77 (1): HA464_28570 (MalQ) [QIO47952.1]
GH78 (1): HA464_32815 [QIO48779.1]
GH88 (1): HA464_28250 [QIO47893.1]
GH91 (1): HA464_26435 [QIO48028.1]
GH94 (2): HA464_17690 [QIO45671.1]; HA464_31740 [QIO48536.1]
GH102 (1): HA464_18000 [QIO45723.1]
GH103 (4): HA464_18185 [QIO45756.1]; HA464_00075 [QIO42527.1]; HA464_17135 [QIO45575.1]; HA464_21480 [QIO46355.1]
GH105 (1): HA464_28375 [QIO47914.1]
GH106 (1): HA464_35705 [QIO49319.1]
GH108 (1): HA464_32420 [QIO48707.1]
GH127 (2): HA464_19875 [QIO46067.1]; HA464_32845 [QIO48785.1]
GH141 (1): HA464_33210 [QIO48850.1]
GH144 (2): HA464_17695 [QIO45672.1]; HA464_18825 [QIO45876.1]
GH154 (2): HA464_17595 [QIO45653.1]; HA464_28230 [QIO47889.1]
GHnc (5): HA464_01700 [QIO42820.1]; HA464_14595 [QIO45111.1]; HA464_01695 [QIO42819.1]; HA464_23720 [QIO46764.1]; HA464_23020 [QIO47340.1]
GHnc+GH13 (1): HA464_28480 [QIO47934.1]
GT1 (4): HA464_23745 (fragment) [QIO46768.1]; HA464_29215 [QIO48106.1]; HA464_23740 (fragment) [QIO46767.1]; HA464_29205 [QIO48104.1]
GT2 (24): HA464_16335 [QIO45427.1]; HA464_17620 [QIO45658.1]; HA464_08815 (BcsA) [QIO44077.1]; HA464_13420 [QIO44891.1]; HA464_17705 [QIO45673.1]; HA464_16545 [QIO45464.1]; HA464_11085 [QIO44499.1]; HA464_14735 [QIO45135.1]; HA464_00700 [QIO42647.1]; HA464_13405 [QIO44889.1]; HA464_09730 [QIO44252.1]; HA464_32735 [QIO48764.1]; HA464_23760 [QIO46771.1]; HA464_23880 [QIO46795.1]; HA464_31120 [QIO48423.1]; HA464_23770 [QIO46773.1]; HA464_33195 [QIO48847.1]; HA464_23755 [QIO46770.1]; HA464_23860 [QIO46791.1]; HA464_23765 [QIO46772.1]; HA464_31095 [QIO48418.1]; HA464_37160 (NodC) [QIO49520.1]; HA464_23870 [QIO46793.1]; HA464_23750 [QIO46769.1]
GT2+CEnc (1): HA464_23875 [QIO46794.1]
GT4 (16): HA464_18780 [QIO45867.1]; HA464_13315 [QIO44873.1]; HA464_22905 [QIO46613.1]; HA464_18770 [QIO45865.1]; HA464_08690 [QIO44058.1]; HA464_14130 [QIO45026.1]; HA464_22910 [QIO46614.1]; HA464_13340 [QIO47241.1]; HA464_33185 [QIO48845.1]; HA464_29210 [QIO48105.1]; HA464_31100 [QIO48419.1]; HA464_23800 [QIO46779.1]; HA464_33190 [QIO48846.1]; HA464_29380 [QIO48135.1]; HA464_24945 [QIO46994.1]; HA464_24270 [QIO46866.1]
GT5 (1): HA464_21295 (GlgA) [QIO46322.1]
GT8 (3): HA464_22055 [QIO46463.1]; HA464_22860 [QIO46605.1]; HA464_24855 [QIO46976.1]
GT19 (1): HA464_06390 (LpxB) [QIO43666.1]
GT20 (1): HA464_15125 (OtsA) [QIO45206.1]
GT26 (2): HA464_13690 [QIO44941.1]; HA464_33220 [QIO48852.1]
GT28 (1): HA464_00190 (MurG) [QIO42549.1]
GT30 (1): HA464_12990 [QIO44814.1]
GT35 (1): HA464_21310 [QIO46325.1]
GT41 (1): HA464_13810 [QIO44964.1]
GT51 (6): HA464_10140 [QIO44327.1]; HA464_08230 [QIO43980.1]; HA464_18580 (MtgA) [QIO45829.1]; HA464_17005 [QIO45550.1]; HA464_30435 [QIO48303.1]; HA464_29015 (PbpC) [QIO48069.1]
GT83 (3): HA464_09735 [QIO44253.1]; HA464_09725 [QIO44251.1]; HA464_09740 [QIO44254.1]
GT84+GH189+GH94 (1): HA464_18490 [QIO45812.1]
GT102 (1): HA464_08910 [QIO44095.1]
GT119 (1): HA464_00185 (FtsW) [QIO42548.1]
GT121 (1): HA464_34275 [QIO49051.1]
GTnc (4): HA464_22855 [QIO46604.1]; HA464_12835 [QIO44785.1]; HA464_13385 [QIO44885.1]; HA464_22885 [QIO47338.1]
PL33 (1): HA464_28265 [QIO47896.1]
PLnc (1): HA464_06600 [QIO43705.1]
CE4 (3): HA464_09175 [QIO44148.1]; HA464_24075 (PuuE) [QIO46828.1]; HA464_37155 (NodB) [QIO49519.1]
CE9 (1): HA464_18715 (NagA) [QIO45855.1]
CE11 (1): HA464_00240 [QIO42559.1]
CBM48+GH13 (5): HA464_21305 (GlgB) [QIO46324.1]; HA464_21285 (GlgX) [QIO46320.1]; HA464_28490 (GlgB) [QIO47936.1]; HA464_28565 (TreZ) [QIO47951.1]; HA464_30720 (GlgX) [QIO48349.1]
CBM50 (2): HA464_09385 [QIO44188.1]; HA464_21515 [QIO46362.1]
CBM50+CBM50 (1): HA464_07100 [QIO43783.1]